Ether lipid metabolism in Muribaculaceae bacterium sp8 (metagenomic species pangenome msp_0680c)
Subsystem of Gut microbiome atlas model msp_0680c, a genome-scale metabolic model of Muribaculaceae bacterium sp8 (metagenomic species pangenome msp_0680c). It holds 3 reactions.
The model file names no subsystems; reactions are grouped by the subsystem or pathway that their identifiers have in BiGG, VMH, KEGG or MetaCyc, so a group may be only a fragment of its pathway.

1. Acetyl-CoA:1-alkyl-sn-glycero-3-phosphate 2-O-acetyltransferase (rxn06664), EC 2.3.1.51
   Acyl-CoA + 1-Alkyl-sn-glycero-3-phosphate → CoA + 2-Acyl-1-alkyl-sn-glycero-3-phosphate  (cytosol)

2. Plasmenylethanolamine 2-acylhydrolase (rxn07256), EC 3.1.1.4
   H2O + Plasmenylethanolamine → Carboxylic acid + H+ + 1-Alkenylglycerophosphoethanolamine  (cytosol)

3. Plasmanylcholine 2-acylhydrolase (rxn07264), EC 3.1.1.4
   H2O + 1-Radyl-2-acyl-sn-glycero-3-phosphocholine → Carboxylic acid + H+ + 1-Alkyl-sn-glycero-3-phosphocholine  (cytosol)